Proline degradation in Thermoanaerobacterium thermosaccharolyticum M0795

Genome GCF_000328545.1 (Clostridia); 1 of 2 orthologous groups present.

- AdhE, Succinate-semialdehyde dehydrogenase (COG1012; EC 1.2.1.16): THETHE_RS10290 (WP_015312185.1, 479 aa), THETHE_RS10390 (WP_015312202.1, 484 aa), THETHE_RS13055 (WP_015312669.1, 859 aa)
  (1) succinate semialdehyde + NADP(+) + H2O = succinate + NADPH + 2 H(+). (2) succinate semialdehyde + NAD(+) + H2O = succinate + NADH + 2 H(+)
Not found in this genome: PutA (COG0506)
